Type II secretion/Type IV pili in Jonesia denitrificans DSM 20603

Genome GCF_000024065.1 (Actinomycetota); 8 of 27 orthologous groups present.

- GspE, Type II secretion system/type IV pilus assembly ATPase GspE/PulE/PilB (COG2804): JDEN_RS06785 (WP_015771631.1, 556 aa)
- GspF, Type II secretion system/type IV pilus membrane platform protein GspF/PulF/PilC (COG1459): JDEN_RS06775 (WP_015771629.1, 410 aa)
- GspL, Type II secretion system/type IV pilus alignment protein GspL/PulL/PilM (COG4972): JDEN_RS06745 (WP_015771623.1, 353 aa)
- GspM, Type II secretion system/type IV pilus alignment protein GspM/PulM/PilN (COG3166): JDEN_RS06740 (WP_015771622.1, 242 aa)
- GspO, Type II secretion system/type IV prepilin peptidase GspO/PulO/PilD (COG1989): JDEN_RS06750 (WP_015771624.1, 274 aa)
- GspO, Type II secretion system/type IV prepilin peptidase GspO/PulO/PilD (COG2165): JDEN_RS06760 (WP_015771626.1, 210 aa), JDEN_RS06765 (WP_015771627.1, 666 aa)
- PilO, Type II secretion system/type IV pilus alignment protein PilO (COG3167): JDEN_RS06735 (WP_015771621.1, 272 aa)
- PilT, Type IV pilus retraction ATPase PilT/PilU (COG2805): JDEN_RS06780 (WP_015771630.1, 566 aa), JDEN_RS09125 (WP_226926563.1, 387 aa)
Not found in this genome: EpsS (COG6003), FimT (COG4970), GspC (COG3031), GspD (COG1450), GspN (COG6001), GspS (COG6002), ComE (COG4796), PulJ (COG4795), FimV (COG3170), PilA (COG4969), PilE (COG4968), PilF (COG3063), PilJ (COG6004), PilV (COG4967), PilW (COG4966), PilX (COG4726), PilY1 (COG3419), PilX2 (COG6006), PilY2 (COG6005)
